RNA processing > pre-mRNA splicing > U6-associated LSm accessory ribonucleoprotein complex > component LSm1
Carica papaya, MapMan bin assignment (PLAZA 5.0)

Identifier: 16.2.3.1
Parent bin: RNA processing > pre-mRNA splicing > U6-associated LSm accessory ribonucleoprotein complex

Genes assigned to this bin (1):
- Cpa.g.sc25.142
